A KEGG organism pathway
Organism: Parabacteroides goldsteinii (Prokaryotes > Bacteria > Bacteroidota > Parabacteroides)
Genes are placed on KEGG's reference pathway by orthology. The organism may not use every step.

Reaction sequence 1
1) GTP => 2,5-Diamino-6-(5-phospho-D-ribosylamino)pyrimidin-4(3H)-one. GTP + 4 H2O <=> Formate + 2,5-Diamino-6-(5-phospho-D-ribosylamino)pyrimidin-4(3H)-one + 2 Orthophosphate (R00425, EC 3.5.4.25). Catalysed by 3,4-dihydroxy 2-butanone 4-phosphate synthase / GTP cyclohydrolase II: K6V26_18970.
2) 2,5-Diamino-6-(5-phospho-D-ribosylamino)pyrimidin-4(3H)-one => 5-Amino-6-(5'-phosphoribosylamino)uracil. 2,5-Diamino-6-(5-phospho-D-ribosylamino)pyrimidin-4(3H)-one + H2O <=> 5-Amino-6-(5'-phosphoribosylamino)uracil + Ammonia (R03459, EC 3.5.4.26). Catalysed by diaminohydroxyphosphoribosylaminopyrimidine deaminase / 5-amino-6-(5-phosphoribosylamino)uracil reductase: ribD (K6V26_17800).
3) 5-Amino-6-(5'-phosphoribosylamino)uracil => 5-Amino-6-(5'-phospho-D-ribitylamino)uracil. 5-Amino-6-(5'-phospho-D-ribitylamino)uracil + NADP+ <=> 5-Amino-6-(5'-phosphoribosylamino)uracil + NADPH + H+ (R03458, EC 1.1.1.193). Catalysed by diaminohydroxyphosphoribosylaminopyrimidine deaminase / 5-amino-6-(5-phosphoribosylamino)uracil reductase: ribD.
4) 5-Amino-6-(5'-phospho-D-ribitylamino)uracil => 5-Amino-6-(1-D-ribitylamino)uracil. 5-Amino-6-(5'-phospho-D-ribitylamino)uracil + H2O <=> 5-Amino-6-(1-D-ribitylamino)uracil + Orthophosphate (R07280, EC 3.1.3.104). Catalysed by 5-amino-6-(5-phospho-D-ribitylamino)uracil phosphatase: K6V26_03090.
5) New starting compound: D-Ribulose 5-phosphate => L-3,4-Dihydroxybutan-2-one 4-phosphate. D-Ribulose 5-phosphate <=> L-3,4-Dihydroxybutan-2-one 4-phosphate + Formate (R07281, EC 4.1.99.12). Catalysed by 3,4-dihydroxy 2-butanone 4-phosphate synthase: ribB (K6V26_24275); 3,4-dihydroxy 2-butanone 4-phosphate synthase / GTP cyclohydrolase II: K6V26_18970.
6) 5-Amino-6-(1-D-ribitylamino)uracil + L-3,4-Dihydroxybutan-2-one 4-phosphate => 6,7-Dimethyl-8-(D-ribityl)lumazine. 5-Amino-6-(1-D-ribitylamino)uracil + L-3,4-Dihydroxybutan-2-one 4-phosphate <=> 6,7-Dimethyl-8-(D-ribityl)lumazine + 2 H2O + Orthophosphate (R04457, EC 2.5.1.78). Catalysed by 6,7-dimethyl-8-ribityllumazine synthase: ribH (K6V26_00915).
7) 6,7-Dimethyl-8-(D-ribityl)lumazine => Riboflavin. 2 6,7-Dimethyl-8-(D-ribityl)lumazine <=> Riboflavin + 5-Amino-6-(1-D-ribitylamino)uracil (R00066, EC 2.5.1.9). Catalysed by riboflavin synthase: K6V26_13670.
8) Riboflavin => FMN. ATP + Riboflavin <=> ADP + FMN (R00549, EC 2.7.1.26). Catalysed by riboflavin kinase / FMN adenylyltransferase: ribF (K6V26_23955).
9) FMN => FAD. ATP + FMN <=> Diphosphate + FAD (R00161, EC 2.7.7.2). Catalysed by riboflavin kinase / FMN adenylyltransferase: ribF.

This pathway is Riboflavin metabolism - Parabacteroides goldsteinii.
KEGG pathway pgol00740
Class: Metabolism > Metabolism of cofactors and vitamins

Modules complete in this genome
- Riboflavin biosynthesis, plants and bacteria, GTP => riboflavin/FMN/FAD (M00125)
